One subsystem of EMBL GEMs Teredinibacter turnerae T7901, a genome-scale metabolic model of Teredinibacter turnerae T7901: 12 reactions and 17 genes.
The model file names no subsystems; reactions are grouped by the subsystem or pathway that their identifiers have in BiGG, VMH, KEGG or MetaCyc, so a group may be only a fragment of its pathway.

- Acetate + ATP <=> Acetyl phosphate + ADP in the cytosol. Acetate kinase (EC 2.7.2.15), encoded by WP_015820780.1.
- Acetyl-CoA + Phosphate <=> Acetyl phosphate + CoA in the cytosol. Phosphotransacetylase (EC 2.3.1.8), encoded by WP_015816899.1.
- Acetate + ATP + CoA => Acetyl-CoA + AMP + Diphosphate in the cytosol. Acetyl-CoA synthetase (EC 6.2.1.1), encoded by WP_015817863.1.
- Acetaldehyde + CoA + NAD+ <=> Acetyl-CoA + H+ + NADH in the cytosol. Acetaldehyde dehydrogenase (acetylating) (EC 1.2.1.10), encoded by WP_015820309.1 or WP_015820443.1.
- Ethanol + NAD+ <=> Acetaldehyde + H+ + NADH in the cytosol. Alcohol dehydrogenase (ethanol) (EC 1.1.1.71), encoded by WP_015817353.1.
- Acetol + H+ + NADPH => (S)-Propane-1,2-diol + NADP+ in the cytosol. Aldose reductase (acetol), no gene assigned.
- Reduced glutathione + D-Lactaldehyde + NAD+ <=> H+ + (R)-S-Lactoylglutathione + NADH in the cytosol. D-Lactaldehyde NAD+ oxidoreductase (glutathione-formylating), encoded by WP_015817353.1.
- D-Lactate + NAD+ <=> H+ + NADH + Pyruvate in the cytosol. D-lactate dehydrogenase (EC 1.1.1.28), encoded by WP_015817161.1 or WP_015817270.1.
- CoA + Pyruvate => Acetyl-CoA + Formate in the cytosol. Pyruvate formate lyase (EC 2.3.1.54), encoded by WP_015819247.1 or (WP_015819247.1 and WP_015820221.1).
- CoA + 2 Flavodoxin semi oxidized + Pyruvate => Acetyl-CoA + CO2 + 2 Flavodoxin reduced + H+ in the cytosol. Pyruvate synthase, encoded by WP_015819696.1.
- ATP [cytosol] + H2O [cytosol] + Sodium [cytosol] => ADP [cytosol] + H+ [cytosol] + Phosphate [cytosol] + Sodium [extracellular space]. Sodium transport out via ABC system (EC 3.6.3.15, 3.6.3.7), encoded by WP_015817750.1 and WP_015820482.1.
- H+ + Oxaloacetate => CO2 + Pyruvate in the cytosol. Oxaloacetate decarboxylase (EC 4.1.1.3), encoded by WP_015820130.1 or (WP_015818775.1 and WP_015819480.1 and WP_015820666.1).

Subsystem: Pyruvate metabolism